# Cyp2j6
Organism: Mus musculus (translated from human by orthology)
Evidence: text mining, prediction, high-throughput screens or automatic expansion of pathway diagrams; not curated as such by hand
Identifier: O54750
Protein name: Cytochrome P450 2J6

Text-mined or predicted regulation:
1. Fos (Protein c-Fos) induces transcription of Cyp2j6 [ExTRI; PMID 16008525, 20180943]
2. Nfe2l2 (Nuclear factor erythroid 2-related factor 2) induces transcription of Cyp2j6 [ExTRI; PMID 20194533]
3. Sp1 induces transcription of Cyp2j6 [ExTRI; PMID 15466638]
4. Transcription factors without a cited paper, each regulates transcription of Cyp2j6: Cebpa, Ctcf, Foxa1, Hnf4a, Sox2 [PAZAR, DoRothEA confidence D]; Tcf4 [ReMap, DoRothEA confidence D]